Clusters of the STRING functional association network
Organism: Sus scrofa

Mixed, incl. UNC-45/Cro1/She4, central domain, and Growth-Arrest-Specific Protein 2 Domain: THSD7A, TMEM106B, SHISA3, GAS2L2, UNC45B, VWDE
Mixed, incl. Actin interacting protein 3, and Transmembrane protein 178A/B: FBXO38, TTLL4, TMEM178B, HTATSF1, KIAA1217, PHACTR1
Mostly uncharacterized, incl. UNC-6/NTR/C345C module, and Adipokinetic hormone binding: DNPH1, PAPLN, LZTS3, TRNP1, SEMA3B, KLF3, PKP4, TMEM184B, CMKLR1, PRAP1, DOK4, ADAMTSL5
Mixed, incl. Adipokinetic hormone binding, and Organic solute transporter subunit alpha/Transmembrane protein 184: KLF3, PKP4, TMEM184B, CMKLR1, DOK4
Mixed, incl. Regulation of acylglycerol transport, and Fez1: DNPH1, LZTS3, TRNP1, SEMA3B, PRAP1
Mixed, incl. B-box-type zinc finger, and Interferon regulatory factor 2-binding protein zinc finger: C12orf29, IRF2BP1, TRIM62, EMILIN2, ZNF609, TRIM9, DCTPP1, TRIM42, TRIM44, TRIM66, TRIM3, TRIM22, LOC100737224, TRIM24, TRIM47, SMCHD1, TRIM33, SLC36A4, LOC100738479, TRIM6, NFAT5, TRIM23, TRIM37, SMARCAD1, TRIM54, MORC2, PALM2AKAP2, SHPRH, TRIM8, LZIC, TRIM41, IRF2BP2, FEM1C, TRIM11, IRF2, OR52H1, ZNF644, AAGAB, TRIM38, RCAN2, TM4SF1, SDR39U1, RAI2, TRIM59, LOC100524034, TRIM14, SLC22A9, MYO10, TRIM69, SLCO5A1
B-box-type zinc finger, and Sine oculis-binding protein: TRIM62, EMILIN2, TRIM9, TRIM42, TRIM44, TRIM66, TRIM3, TRIM22, TRIM24, TRIM47, SMCHD1, TRIM33, LOC100738479, TRIM6, NFAT5, TRIM23, TRIM37, SMARCAD1, TRIM54, PALM2AKAP2, TRIM8, TRIM41, TRIM11, OR52H1, TRIM38, RAI2, TRIM59, TRIM14, SLC22A9, TRIM69
B-Box-type zinc finger, and B-box zinc finger: TRIM62, TRIM9, TRIM42, TRIM44, TRIM66, TRIM24, TRIM47, TRIM33, TRIM23, TRIM37, SMARCAD1, TRIM54, TRIM8, TRIM41, TRIM11, TRIM38, TRIM59, TRIM14, SLC22A9, TRIM69
B-Box C-terminal domain, and Negative regulation of viral transcription: TRIM62, TRIM9, TRIM44, TRIM66, TRIM24, TRIM33, TRIM23, TRIM37, SMARCAD1, TRIM8, TRIM41, TRIM11, TRIM59
Mixed, incl. Negative regulation of protein K48-linked ubiquitination, and Negative regulation of viral transcription: TRIM44, TRIM66, TRIM23, TRIM8, TRIM41, TRIM11
Mixed, incl. U3 snoRNA binding, and t-UTP complex: UTP25, NOL11, DDX52, DDX49, DDX47, ABT1, DHX37
B-Box C-terminal domain, and Histone H4 deacetylation: TRIM24, TRIM33, TRIM37, SMARCAD1, TRIM59
COS domain, and SPRY-associated: TRIM42, TRIM47, TRIM54, SLC22A9, TRIM69
Mixed, incl. Sine oculis-binding protein, and Extracellular matrix constituent conferring elasticity: EMILIN2, TRIM3, SMCHD1, TRIM6, PALM2AKAP2, RAI2
Mostly uncharacterized, incl. Interferon regulatory factor 2-binding protein zinc finger, and Zinc finger protein 608/609: C12orf29, IRF2BP1, ZNF609, DCTPP1, SLC36A4, MORC2, SHPRH, LZIC, IRF2BP2, FEM1C, IRF2, ZNF644, AAGAB, RCAN2, TM4SF1, SDR39U1, MYO10, SLCO5A1
Mixed, incl. Interferon regulatory factor 2-binding protein zinc finger, and Zinc finger protein 608/609: IRF2BP1, ZNF609, SLC36A4, MORC2, SHPRH, IRF2BP2, FEM1C, IRF2, AAGAB, SDR39U1
Mixed, incl. L-tryptophan transmembrane transporter activity, and Morc, S5 domain 2-like: SLC36A4, MORC2, FEM1C, AAGAB, SDR39U1
Mixed, incl. Beta-catenin-interacting ICAT domain, and Plus-end directed microfilament motor activity: C12orf29, DCTPP1, LZIC, ZNF644, RCAN2, TM4SF1, MYO10, SLCO5A1
Mostly uncharacterized, incl. Golgi to endosome transport, and Found in ATP-dependent protease La (LON): KLHL28, LRSAM1, SPRYD7, PCNX2, FAM83G, IKZF1, LOC100513346, KLHL20, LMBRD2, ZNF653, CRBN, IKZF3, CSNK1A1, TRIM13, ZNF692, IKZF4, RNF166, CNTF
Mixed, incl. Found in ATP-dependent protease La (LON), and Regulation of retinal cell programmed cell death: FAM83G, IKZF1, LMBRD2, ZNF653, CRBN, IKZF3, CSNK1A1, ZNF692, IKZF4, CNTF
Mixed, incl. Found in ATP-dependent protease La (LON), and Regulation of retinal cell programmed cell death: IKZF1, CRBN, IKZF3, IKZF4, CNTF
Mixed, incl. Interferon binding, and Zinc finger C2HC RNF-type: KLHL28, LRSAM1, LOC100513346, KLHL20, RNF166
Mostly uncharacterized, incl. Phosphatase 2C, C-terminal domain superfamily, and Deltex family: PPM1A, PPM1B, ARHGAP27, USP38, DTX2, GCSAM, USP20, CLNK, C9orf78, PRAM1, ASB8, NDRG1, DMAC2L, DYRK2, HINT3, NDRG2, DTX4, FGD6, PPM1N, GGT5, SNX22, FNBP1, PIK3AP1, ZBTB38, A0A5G2R1H5_PIG, NLRP4, WDFY4
Mixed, incl. NDRG, and FYN-binding protein 1/2-like: ARHGAP27, GCSAM, CLNK, PRAM1, NDRG1, NDRG2, FGD6, PPM1N, GGT5, SNX22, FNBP1, PIK3AP1, ZBTB38, WDFY4
Mixed, incl. Regulation of natural killer cell cytokine production, and Neurobeachin/BDCP, DUF4704 alpha solenoid region: ARHGAP27, CLNK, SNX22, FNBP1, WDFY4
Mixed, incl. FYN-binding protein 1/2-like, and Leukotriene D4 metabolic process: GCSAM, PRAM1, FGD6, PPM1N, GGT5
Mixed, incl. Phosphatase 2C, C-terminal domain superfamily, and Deltex family: PPM1A, PPM1B, USP38, DTX2, USP20, C9orf78, ASB8, DMAC2L, DYRK2, HINT3, DTX4, A0A5G2R1H5_PIG, NLRP4
Phosphatase 2C, C-terminal domain superfamily, and Dual specificity tyrosine-phosphorylation-regulated kinase: PPM1A, PPM1B, USP38, ASB8, DYRK2
Mixed, incl. Adenosine 5-monophosphoramidase activity, and Domain in ubiquitin-specific proteases.: USP20, C9orf78, DMAC2L, HINT3, A0A5G2R1H5_PIG
Mixed, incl. Preribosome, large subunit precursor, and Ribosomal large subunit biogenesis: PWP1, NOP2, DDX24, GRWD1, PUM3, RRS1, CEBPZ, SDAD1, RBM19, PES1, GNL3, PPAN, NIFK, WDR12, ZNF622, FTSJ3, RRP1B, EBNA1BP2, DDX18, RSL24D1, NOC2L, DDX27, GTPBP4, NOC3L, RPF1, NOP53, GNL3L, RETREG1, MRTO4, PA2G4, NLE1, A0A287ACW2_PIG, ZNF593, GNL2, DDX55, RRP1, WDR74, MAK16, SURF6, DDX31, DDX54, LSG1, NSA2, RSL1D1, A0A5G2QJF6_PIG, RRP12, RBM28, NSUN6, NIP7, RPF2, DDX56, EIF6, RPL7L1, NMD3, NOL12, RRP15
Mostly uncharacterized, incl. Neurabin-like family, and 7-methylguanosine mRNA capping: ELMSAN1, KCTD19, MTFR1L, PM20D2, MDN1, EID1, MAGEL2, HAX1, NNAT, DNTTIP1, RTF2, SHTN1, CCDC51, POC1A, SLC25A22, NAP1L4, OSBPL5, MEIKIN, DDIAS, PTPN18, ZDBF2, PPP1R9B, RTL1, SGCE, SLC38A4, C16orf86, SFMBT2, ZNF541, PHLDA2, TRIM27, SAMD14, USP8, PLAGL1, JADE1, RNF41, DAPP1, TRERF1, CMTR2, BTG1, HAND1, MSI2, ANKRD6, ZIM2, RNGTT, MEST, NDN, PPP1R9A, DLK1, SLC25A15, USP42, PEG10, SLC22A18, SMOC1, RNMT, DIRAS3, IQCF6, A0A5G2RM07_PIG
Mostly uncharacterized, incl. Neurabin-like family, and 7-methylguanosine mRNA capping: PM20D2, MDN1, EID1, MAGEL2, HAX1, NNAT, SHTN1, POC1A, SLC25A22, NAP1L4, OSBPL5, DDIAS, PTPN18, ZDBF2, PPP1R9B, SGCE, SLC38A4, SFMBT2, PHLDA2, TRIM27, SAMD14, USP8, PLAGL1, JADE1, RNF41, DAPP1, CMTR2, BTG1, HAND1, MSI2, ANKRD6, ZIM2, RNGTT, MEST, NDN, PPP1R9A, DLK1, SLC25A15, USP42, PEG10, SLC22A18, SMOC1, RNMT, DIRAS3, IQCF6
Mostly uncharacterized, incl. Genomic imprinting, and Downregulation of ERBB2:ERBB3 signaling: EID1, MAGEL2, HAX1, NNAT, SHTN1, POC1A, SLC25A22, NAP1L4, OSBPL5, DDIAS, ZDBF2, SGCE, SLC38A4, SFMBT2, PHLDA2, TRIM27, USP8, PLAGL1, JADE1, RNF41, MEST, NDN, PPP1R9A, DLK1, SLC25A15, USP42, PEG10, SLC22A18, SMOC1, DIRAS3, IQCF6
Mostly uncharacterized, incl. PHLDA family, and Neurabin-1/2, PDZ domain: NNAT, SHTN1, SLC25A22, NAP1L4, OSBPL5, ZDBF2, SGCE, SLC38A4, SFMBT2, PHLDA2, PLAGL1, JADE1, MEST, PPP1R9A, DLK1, SLC25A15, PEG10, SLC22A18, SMOC1, DIRAS3
Mostly uncharacterized, incl. PHLDA family, and Sarcoglycan alpha/epsilon: NNAT, NAP1L4, OSBPL5, ZDBF2, SGCE, PHLDA2, PLAGL1, MEST, DLK1, PEG10, SLC22A18, DIRAS3
Mixed, incl. Sarcoglycan alpha/epsilon, and Retrotransposon gag protein: SGCE, PLAGL1, MEST, PEG10, DIRAS3
Mixed, incl. Preribosome, large subunit precursor, and ATP-dependent RNA helicase DEAD-box, conserved site: PWP1, NOP2, DDX24, GRWD1, PUM3, RRS1, CEBPZ, SDAD1, RBM19, PES1, GNL3, PPAN, NIFK, WDR12, FTSJ3, RRP1B, EBNA1BP2, DDX18, RSL24D1, NOC2L, DDX27, GTPBP4, NOC3L, RPF1, NOP53, GNL3L, MRTO4, NLE1, A0A287ACW2_PIG, GNL2, DDX55, RRP1, WDR74, MAK16, DDX31, DDX54, NSA2, RSL1D1, A0A5G2QJF6_PIG, RRP12, RBM28, NSUN6, NIP7, RPF2, DDX56, NOL12, RRP15
Mixed, incl. Scm-like with four MBT domains protein 1/2, SAM domain, and Malate-aspartate shuttle: SLC25A22, SLC38A4, SFMBT2, JADE1, SLC25A15, SMOC1
Mixed, incl. Preribosome, large subunit precursor, and GTP-binding protein, orthogonal bundle domain superfamily: PWP1, NOP2, DDX24, GRWD1, PUM3, RRS1, CEBPZ, RBM19, PES1, GNL3, PPAN, NIFK, WDR12, FTSJ3, RRP1B, EBNA1BP2, DDX18, RSL24D1, NOC2L, DDX27, GTPBP4, NOC3L, RPF1, GNL3L, MRTO4, GNL2, RRP1, WDR74, MAK16, DDX31, DDX54, NSA2, RSL1D1, RRP12, RBM28, NSUN6, NIP7, RPF2, DDX56, RRP15
Mixed, incl. Downregulation of ERBB2:ERBB3 signaling, and Regulation of DNA stability: MAGEL2, POC1A, DDIAS, TRIM27, USP8, RNF41, USP42, IQCF6
